UMP biosynthesis via salvage pathway in Rhizobium vallis

Class: Pyrimidine metabolism. Proteins placed by automatic annotation (unreviewed entries).

Sub-pathway: UMP from uracil
Step 1 of 1: uracil phosphoribosyltransferase (EC 2.4.2.9). Genes: upp (EFQ99_00565, A0A3S0QSH4)
  UMP + diphosphate = 5-phospho-alpha-D-ribose 1-diphosphate + uracil [RHEA:13017]
